# Protein modification > phosphorylation > protein kinase (VPS15)

Organism: Marchantia polymorpha
Source: MapMan bin assignment (MapMan store resource 538)

Genes assigned to this bin (1):
- mapoly0002s0158

Identifier: 18.4.18
Parent bin: Protein modification > phosphorylation
